# Virion - Hepatitis viruses - Pyrgilauda ruficollis (rufous-necked snowfinch)
KEGG pathway pruf03272
Organism: Pyrgilauda ruficollis (rufous-necked snowfinch) (Eukaryotes > Animals > Birds > Passeriformes)
Derived from the reference map by orthology, which does not show that the pathway is active here.
Class: Genetic Information Processing > Information processing in viruses

Genes
- 121356590: dipeptidyl peptidase 4-like [K01278; EC 3.4.14.5]
- EGFR (121352949): epidermal growth factor receptor [K04361; EC 2.7.10.1]
- CLDN25 (121348541): claudin [K06087]
- 121349699: claudin [K06087]
- CLDN12 (121352980): claudin [K06087]
- CLDN11 (121353726): claudin [K06087]
- CLDN1 (121353808): claudin [K06087]
- CLDN16 (121353814): claudin [K06087]
- CLDN20 (121354899): claudin [K06087]
- CLDN34 (121356280): claudin [K06087]
- CLDN10 (121359376): claudin [K06087]
- 121360312: claudin [K06087]
- CLDN23 (121360371): claudin [K06087]
- CLDN2 (121362836): claudin [K06087]
- 121362954: claudin [K06087]
- CLDN3 (121362955): claudin [K06087]
- 121362960: claudin [K06087]
- 121364045: claudin [K06087]
- CLDN18 (121364080): claudin [K06087]
- CLDN14 (121364486): claudin [K06087]
- CLDN5 (121364934): claudin [K06087]
- 121365794: claudin [K06087]
- CLDN19 (121365795): claudin [K06087]
- 121359405: occludin [K06088]
- HSPG2 (121351325): basement membrane-specific heparan sulfate proteoglycan core protein isoform X1 [K06255]
- CD9 (121349672): CD9 antigen [K06460]
- 121352059: CD63 antigen-like [K06497]
- CD81 (121360946): CD81 antigen [K06508]
- LAMP1 (121352618): lysosome-associated membrane glycoprotein 1 isoform X1 [K06528]
- LAMP2 (121363248): lysosome-associated membrane glycoprotein 2 isoform X1 [K06528]
- EPCAM (121365306): epithelial cell adhesion molecule [K06737]
- TSG101 (121360914): ESCRT-I complex subunit TSG101 [K12183]
- CHMP4B (121359635): charged multivesicular body protein 4A/B [K12194]
- VPS4B (121358043): vacuolar protein-sorting-associated protein 4 [K12196]
- VPS4A (121362479): vacuolar protein-sorting-associated protein 4 [K12196]
- PDCD6IP (121352935): programmed cell death 6-interacting protein [K12200]
- SCARB1 (121364901): scavenger receptor class B, member 1 [K13885]
- SLC10A1 (121349416): solute carrier family 10 (sodium/bile acid cotransporter), member 1 [K14341]
- CHMP7 (121365980): charged multivesicular body protein 7 [K15053]
- IST1 (121362367): vacuolar protein sorting-associated protein IST1 [K19476]
- TGOLN2 (121359791): trans-Golgi network integral membrane protein [K27870]
